Organism: Utricularia gibba
Source: MapMan bin assignment (PLAZA 5.0)

Genes assigned to this bin (1):
- unitig_744.g24697

MapMan bin: Carbohydrate metabolism > nucleotide sugar biosynthesis > UDP-N-acetylglucosamine biosynthesis > de novo biosynthesis > glucosamine 6-phosphate N-acetyltransferase
Identifier: 3.13.9.1.2
Parent bin: Carbohydrate metabolism > nucleotide sugar biosynthesis > UDP-N-acetylglucosamine biosynthesis > de novo biosynthesis
